Organism: Triticum aestivum
Source: MapMan bin assignment (PLAZA 5.0)

Genes assigned to this bin (2):
- LOC123167568 (thermospermine synthase ACAULIS5)
- LOC123088045 (thermospermine synthase ACAULIS5)

MapMan bin: Polyamine metabolism > spermidine biosynthesis > thermospermine synthase
Identifier: 8.2.4
Parent bin: Polyamine metabolism > spermidine biosynthesis
